baicalein degradation (hydrogen peroxide detoxification)

Organism: Oryza barthii
Source: ObarthiiCyc enzyme list, placed on PMN pathways by enzyme name (computationally predicted pathway/genome database)

Identifier: PWY-7214
Pathway class: Phenylpropanoid Derivative Degradation; Reactive Oxygen Species Degradation
Linked pathways: baicalin -> baicalein metabolism
Expected taxonomic range: Viridiplantae
Expected taxonomic range: Viridiplantae
References: PMID 12232215, 2152793, 20870416, 8593473, 10858442, 9575222, 10473572, 2643477

Summary (from the reference record of this pathway):
The degradation of baicalein, a main flavone found in the genus Scutellaria, is part of a novel and rapid detoxification process of hydrogen peroxide generated in oxidative bursts. Oxidative bursts are caused by mechanical damage or pathogen attacks and constitute a first response in plant defense [PMID 12232215]. Reactive oxygen species (ROS) are known to inhibit spore germination of fungal pathogens and are generally recognized for lowering pathogen viability. However, if not maintained at a non-lethal level hydrogen peroxide may cause irreparable oxidative damage to its host. Except for the hypersensitive response, which causes the death of host cells and creates a barrier against pathogens [PMID 2152793], plants need to keep a low level of ROS through the enzymatic action of peroxidases and catalases [PMID 20870416]. The first step in the pathway is the deglucuronidation of baicalin to baicalein catalyzed by the baicalin β-D-glucuronidase (baicalinase) (see baicalein metabolism), [PMID 8593473], [PMID 10858442]. This reaction produces baicalein which is an potent antifungal and antiviral agent. In addition baicalein is, besides luteolin, also the only substrate for anionic cell-wall associated peroxidases which catalyze its oxidation to 6,7-dehydrobaicalein. Three baicalein specific peroxidases have been cloned and characterized to date [PMID 9575222] [PMID 10473572]. Peroxidase 1 is special in a sense that, upon stress, it not only acts as an enzyme but also as an structural protein that covalently cross-links with lignincellulose and in doing so reinforces the stability of the cell wall. In the presence of hydrogen peroxide peroxidase 1 becomes insoluble, hence, acts like defense-related structural proteins (extensins and proline-rich proteins) [PMID 2643477]. This reaction is catalyzed by peroxidase itself and efficiently consummates hydrogen peroxide. The other two baicalein specific peroxidases (peroxidase 2 and 3) remain soluble upon stress, hence act not as structural proteins but also efficiently detoxify hydrogen peroxide. The pathway is activated in a short time after exposure to stress. It was proposed that the constitutive presence of the peroxidases and the substrates, i.e. baicalein allow for such a rapid response as the peroxidases are not up-regulated under stress [PMID 10473572].

Reaction steps:
1. baicalin + H2O => baicalein + D-glucopyranuronate (EC 3.2.1.167; RXN-11760)
   no enzyme is linked to this step in the database
2. baicalein + hydrogen peroxide => 6,7-dehydrobaicalein + 2 H2O (EC 1.11.1.7; RXN-14240)
   enzyme: baicalein peroxidase, encoded by OBART06G14840

Genes (1): OBART06G14840
